Folate biosynthesis in unclassified Bacteroides (metagenomic species pangenome msp_0351)
Subsystem of Gut microbiome atlas model msp_0351, a genome-scale metabolic model of unclassified Bacteroides (metagenomic species pangenome msp_0351). It holds 13 reactions.
The model file names no subsystems; reactions are grouped by the subsystem or pathway that their identifiers have in BiGG, VMH, KEGG or MetaCyc, so a group may be only a fragment of its pathway.

1. GTP 7,8-8,9-dihydrolase (rxn00302), EC 3.5.4.16
   H2O + GTP -> Formamidopyrimidine nucleoside triphosphate  (cytosol)

2. Formamidopyrimidine nucleoside triphosphate 7,8-8,9-dihydrolase (rxn03419), EC 3.5.4.16
   H2O + Formamidopyrimidine nucleoside triphosphate <-> Formate + H+ + 2,5-Diaminopyrimidine nucleoside triphosphate  (cytosol)

3. GTP 7,8-8,9-dihydrolase (rxn03421), EC 3.5.4.16, 6.-.-.-
   2,5-Diaminopyrimidine nucleoside triphosphate <-> 2,5-Diamino-6-(5'-triphosphoryl-3',4'-trihydroxy-2'-oxopentyl)- amino-4-oxopyrimidine  (cytosol)

4. 2-Amino-4-hydroxy-6-(erythro-1,2,3-trihydroxypropyl) (rxn03174), EC 3.5.4.16
   2,5-Diamino-6-(5'-triphosphoryl-3',4'-trihydroxy-2'-oxopentyl)- amino-4-oxopyrimidine -> H2O + 7,8-Dihydroneopterin 3'-triphosphate  (cytosol)

5. 2-Amino-4-hydroxy-6-(erythro-1,2,3-trihydroxypropyl) (rxn02986), EC 4.2.3.12
   7,8-Dihydroneopterin 3'-triphosphate <-> H+ + Triphosphate + 6-Pyruvoyltetrahydropterin  (cytosol)

6. 2-Amino-4-hydroxy-6-(erythro-1,2,3-trihydroxypropyl) (rxn03167), EC 3.1.3.1
   3 H2O + 7,8-Dihydroneopterin 3'-triphosphate -> 3 Phosphate + 3 H+ + Dihydroneopterin  (cytosol)

7. chorismate:L-glutamine aminotransferase (rxn01257), EC 2.6.1.85
   L-Glutamine + Chorismate -> L-Glutamate + ADC  (cytosol)

8. Tetrahydrofolate:L-glutamate gamma-ligase (ADP-forming) (rxn00689), EC 6.3.2.17
   ATP + L-Glutamate + Tetrahydrofolate -> ADP + Phosphate + H+ + THF-L-glutamate  (cytosol)

9. 7,8-dihydropteroate:L-glutamate ligase (ADP-forming) (rxn01603), EC 6.3.2.12, 6.3.2.17
   ATP + L-Glutamate + Dihydropteroate -> ADP + Phosphate + H+ + Dihydrofolate  (cytosol)

10. 4-amino-4-deoxychorismate pyruvate-lyase (rxn03841), EC 4.1.3.38
   ADC -> Pyruvate + H+ + ABEE  (cytosol)

11. 2-Amino-4-hydroxy-6-hydroxymethyl-7,8-dihydropteridine:4- (rxn02200), EC 2.5.1.15
   ABEE + 6-hydroxymethyl dihydropterin -> H2O + Dihydropteroate  (cytosol)

12. 2-Amino-4-hydroxy-6-hydroxymethyl-7,8-dihydropteridine- (rxn02201), EC 2.5.1.15
   ABEE + 2-Amino-4-hydroxy-6-hydroxymethyl-7-8-dihydropteridinediphosphate -> PPi + Dihydropteroate  (cytosol)

13. ATP:2-amino-4-hydroxy-6-hydroxymethyl-7,8-dihydropteridine (rxn02503), EC 2.7.6.3
   ATP + 6-hydroxymethyl dihydropterin -> AMP + 2-Amino-4-hydroxy-6-hydroxymethyl-7-8-dihydropteridinediphosphate  (cytosol)